Organism: Cnuibacter physcomitrellae. Proteins placed by automatic annotation (unreviewed entries).

Other members. Genes: B5808_11070 (A0A1X9LKK5)

Pathway: glycosylphosphatidylinositol-anchor biosynthesis (glycolipid biosynthesis) in Cnuibacter physcomitrellae.
